Protein ubiquitination in Gorilla gorilla gorilla

Class: Protein modification. Proteins placed by automatic annotation (unreviewed entries).

Member: non-specific serine/threonine protein kinase (EC 2.7.11.1). Genes: DCAF1 (G3QFF4)
  L-seryl-[protein] + ATP = O-phospho-L-seryl-[protein] + ADP + H(+) [RHEA:17989]
  L-threonyl-[protein] + ATP = O-phospho-L-threonyl-[protein] + ADP + H(+) [RHEA:46608]
Member: small monomeric GTPase (EC 3.6.5.2). Genes: RAB40B (G3QZD5), RAB40C (A0A2I2YU74)
  GTP + H2O = GDP + phosphate + H(+) [RHEA:19669]
Member: non-specific serine/threonine protein kinase (EC 2.7.11.1). Genes: DCAF1 (A0A2I2ZF33)
  L-threonyl-[protein] + ATP = O-phospho-L-threonyl-[protein] + ADP + H(+) [RHEA:46608]
  L-seryl-[protein] + ATP = O-phospho-L-seryl-[protein] + ADP + H(+) [RHEA:17989]
Other members. Genes: UBR4 (G3QCW4), SH3RF1 (G3QD49), MARCHF4 (G3QD63), RNF167 (G3QDA6), FBXO43 (G3QDH4), ASB10 (G3QDI7), TRIP12 (G3QDJ5), LTN1 (G3QDL6), UBAC1 (G3QDQ8), CUL4A (G3QDT2), ASB13 (G3QDY4), ASB3 (G3QE45), FBXO5 (G3QGW9), SIAH3 (G3QHJ8), KEAP1 (G3QHR9), WSB2 (G3QJE7), SPSB2 (G3QJI9), ASB6 (G3QJN5), ZNRF4 (G3QJR4), SYVN1 (G3QJS6), ENSGGOG00000002824.3 (G3QK18), FBXO32 (G3QKF2), UBR5 (G3QKP2), DTX3 (G3QKW8), ASB17 (G3QL23), CUL2 (G3QLE4), CUL5 (G3QLJ1), UBE4B (G3QLL2), CBL (G3QMJ7), RNF185 (G3QMW8), UBE3A (G3QMY2), RNF20 (G3QN72), DDB1 (G3QN74), UBR2 (G3QNA5), WWP2 (G3QNI1), RNF170 (G3QQE5), CBLL1 (G3QQF5), DTX2 (G3QRS9), ASB18 (G3QRY7), TRAF6 (G3QST5), SPSB3 (G3QTS9), MIB2 (G3QU14), ASB8 (G3QUD1), ASB4 (G3QUG4), FBXO9 (G3QUI1), KLHL21 (G3QVB9), DZIP3 (G3QVQ1), SMURF2 (G3QVT0), RNF13 (G3QW07), RNF43 (G3QWC7), ITCH (G3QWC8), ASB11 (G3QWH5), CUL3 (G3QWW8), UBA1 (G3QX61), ENSGGOG00000007567.2 (G3QX71), KLHL17 (G3QXM8), ASB12 (G3QXZ5), ZNRF3 (G3QZ04), RAD18 (G3QZ97), ASB15 (G3QZR9), PRPF19 (G3QZY5), ANAPC5 (G3QZZ0), CRBN (G3R0G9), UHRF2 (G3R0H3), ASB5 (G3R137), SPOP (G3R1K3), FBXO31 (G3R1U0), UBR3 (G3R2J4), ENSGGOG00000009724.3 (G3R2Q5), RING1 (G3R303), KCTD21 (G3R3J8), SOCS2 (G3R3V9), DTX1 (G3R4C9), KLHL25 (G3R588), MYCBP2 (G3R5J0), ASB16 (G3R5T7), SOCS7 (G3R5V2), RNF41 (G3R697), TTC3 (G3R6B2), CUL4B (G3R6E3), UBE4A (G3R712), SMURF1 (G3R773), SPSB4 (G3R7A5), SPSB1 (G3R7E8), FBXO11 (G3R7I8), TULP4 (G3R8S0), RNF146 (G3R9N0), RNF166 (G3RA09), ASB1 (G3RA21), MIB1 (G3RAF1), HERC2 (G3RAQ2), KLHL36 (G3RB33), MYLIP (G3RB95), PELI3 (G3RBN9), HECW2 (G3RBW6), PELI1 (G3RCA2), ENSGGOG00000013730.3 (G3RD09), FBXO25 (G3RE53), FBXO45 (G3RE70), KLHL3 (G3RE72), RNF2 (G3REQ3), HUWE1 (G3RER5), SIAH2 (G3RFD5), SOCS1 (G3RFJ3), UBA6 (G3RFM5), CISH (G3RG32), RNF8 (G3RG85), WWP1 (G3RG92), DCAF13 (G3RGL6), WSB1 (G3RH71), ASB2 (G3RHC1), NEDD4 (G3RHX8), CHFR (G3RIB1), KLHL22 (G3RIG0), MARCHF11 (G3RII2), NEURL2 (G3RIM8), DTX3L (G3RIS3), RNF40 (G3RKQ1), MKRN1 (G3RMF0), RNF5 (G3RQU7), KCTD11 (G3RRD5), UBR7 (G3RRK7), DTX4 (G3RRY2), CBLB (G3RS61), HECW1 (G3RT74), ANAPC2 (G3RV64), UHRF1 (G3RVG5), ASB7 (G3RVS0), KLHL20 (G3RXB8), SHARPIN (G3RXU4), HECTD1 (G3RYC9), SKP1 (G3RZC5), RNF138 (G3S5I4), CBLC (G3S653), KLHL15 (G3S6V6), SIAH1 (G3S6X6), SOCS6 (G3S8X7), LOC101132325 (G3S9A9), SOCS5 (G3SAG1), RNF114 (G3SE69), UBA7 (G3SJ75), SH3RF3 (G3SKD7), CBLL2 (G3SKT5), RNF182 (A0A2I2Y7J3), ENSGGOG00000000661.3 (A0A2I2Y9T1), LOC101148010 (A0A2I2Y9V6), SOCS3 (A0A2I2YFI0), ENSGGOG00000023558.2 (A0A2I2YJH7), SOCS4 (A0A2I2YLM9), PRKN (A0A2I2YTU5), DCAF11 (A0A2I2YXB7), ENSGGOG00000043521.1 (A0A2I2Z0P7), ENSGGOG00000024006.2 (A0A2I2Z7P4), MARCHF9 (A0A2I2ZDR2)
